One subsystem of EMBL GEMs Nocardia tenerifensis NBRC 101015, a genome-scale metabolic model of Nocardia tenerifensis NBRC 101015: 10 reactions and 1 gene.
The model file names no subsystems; reactions are grouped by the subsystem or pathway that their identifiers have in BiGG, VMH, KEGG or MetaCyc, so a group may be only a fragment of its pathway.

- 2-Dehydro-D-gluconate [extracellular space] ⇌ 2-Dehydro-D-gluconate [periplasm]. Ketogluconate transport via diffusion  extracellular to periplasm, no gene assigned.
- 4-Hydroxybenzaldehyde [extracellular space] ⇌ 4-Hydroxybenzaldehyde [periplasm]. 4-hydroxybenzaldehyde transport via diffusion (extracellular to periplasm), no gene assigned.
- Adenosine [extracellular space] ⇌ Adenosine [periplasm]. Adenosine transport via diffusion (extracellular to periplasm), no gene assigned.
- Benzoate [extracellular space] ⇌ Benzoate [periplasm]. Benzoate transport via diffusion (extracellular to periplasm), no gene assigned.
- Deoxyadenosine [extracellular space] ⇌ Deoxyadenosine [periplasm]. Deoxyadenosine transport via diffusion (extracellular to periplasm), no gene assigned.
- Deoxycytidine [extracellular space] ⇌ Deoxycytidine [periplasm]. Deoxycytidine transport via diffusion (extracellular to periplasm), no gene assigned.
- Guanine [extracellular space] ⇌ Guanine [periplasm]. Guanine transport via diffusion (extracellular to periplasm), no gene assigned.
- 4-Hydroxyphenylacetate [extracellular space] ⇌ 4-Hydroxyphenylacetate [periplasm]. 4-hydroxyphenylacetate transport via diffusion (extracellular to periplasm), encoded by WP_040734457.1.
- Isobutyrate [extracellular space] ⇌ Isobutyrate [periplasm]. Isobutyrate transport via diffusion (extracellular to periplasm), no gene assigned.
- Inosine [extracellular space] ⇌ Inosine [periplasm]. Inosine transport via diffusion (extracellular to periplasm), no gene assigned.

Subsystem: Transport, Outer Membrane